Pathway: Glycerolipid metabolism - Alicyclobacillus sp. SO9
KEGG pathway alic00561
Organism: Alicyclobacillus sp. SO9 (Prokaryotes > Bacteria > Bacilli > Alicyclobacillus)
Projected from a reference pathway through KEGG orthologs, so not all of it need apply to this organism.
Only part of this genome's gene assignments is listed here.
Class: Metabolism > Lipid metabolism

Acylglycerol degradation (module M00098, partly present):
Step 1: Triacylglycerol => 1,2-Diacyl-sn-glycerol. Triacylglycerol + H2O <=> 1,2-Diacyl-sn-glycerol + Fatty acid (R02250, EC 3.1.1.3). Catalysed by triacylglycerol lipase: GI364_00500.
Step 2: 1,2-Diacyl-sn-glycerol => 1-Acylglycerol. 1,2-Diacyl-sn-glycerol + H2O <=> 1-Acylglycerol + Fatty acid (R02687, EC 3.1.1.3). Catalysed by triacylglycerol lipase: GI364_00500.
Step 3: 1-Acylglycerol => Glycerol. Reaction R01351.

Further reactions:
  Glycerol => sn-Glycerol 3-phosphate. ATP + Glycerol <=> ADP + sn-Glycerol 3-phosphate (R00847, EC 2.7.1.30). Catalysed by glycerol kinase: glpK (GI364_16845).
  Acyl phosphate + sn-Glycerol 3-phosphate => 1-Acyl-sn-glycerol 3-phosphate. Acyl phosphate + sn-Glycerol 3-phosphate <=> 1-Acyl-sn-glycerol 3-phosphate + Orthophosphate (R12241, EC 2.3.1.275). Catalysed by acyl phosphate:glycerol-3-phosphate acyltransferase: plsY (GI364_17990).
  1,2-Diacyl-sn-glycerol => 3-D-Glucosyl-1,2-diacylglycerol. UDP-glucose + 1,2-Diacyl-sn-glycerol <=> UDP + 3-D-Glucosyl-1,2-diacylglycerol (R02689, EC 2.4.1.315). Catalysed by processive 1,2-diacylglycerol beta-glucosyltransferase: GI364_14355.
  3-D-Glucosyl-1,2-diacylglycerol => Diglucosyldiacylglycerol. 3-D-Glucosyl-1,2-diacylglycerol + UDP-glucose <=> Diglucosyldiacylglycerol + UDP (R04377, EC 2.4.1.315). Catalysed by processive 1,2-diacylglycerol beta-glucosyltransferase: GI364_14355.
  Glycerone => Glycerone phosphate. Phosphoenolpyruvate + Glycerone <=> Pyruvate + Glycerone phosphate (R01012, EC 2.7.1.121). Catalysed by phosphoenolpyruvate---glycerone phosphotransferase subunit DhaK: dhaK (GI364_09660), dhaK (GI364_16855); phosphoenolpyruvate---glycerone phosphotransferase subunit DhaL: dhaL (GI364_09665), dhaL (GI364_16860), dhaL (GI364_19040); phosphoenolpyruvate---glycerone phosphotransferase subunit DhaM: dhaM (GI364_16865).
  D-Glycerate => 2-Phospho-D-glycerate. D-Glycerate + ATP <=> 2-Phospho-D-glycerate + ADP (R08572, EC 2.7.1.165). Catalysed by glycerate 2-kinase: GI364_04085.
  Acyl-[acyl-carrier protein] => Acyl phosphate. Acyl-[acyl-carrier protein] + Orthophosphate <=> Acyl phosphate + Acyl-carrier protein (R12240, EC 2.3.1.274). Catalysed by phosphate acyltransferase: plsX (GI364_10430).
